Propanoate metabolism in Collinsella stercoris DSM 13279
Subsystem of AGORA2 Collinsella stercoris DSM 13279, a genome-scale metabolic model of Collinsella stercoris DSM 13279, version 2.01. It holds 3 reactions and 4 genes.

1. 2-Oxobutanoate formate lyase, EC 2.3.1.54
   2-Oxobutanoate + CoA => Formate + Propanoyl-CoA  (cytosol)
   Genes: 445975.6.peg.85 and 445975.6.peg.86
   MetaNetX MNXR3938

2. Phosphate acetyltransferase, EC 2.3.1.8
   phosphate + Propanoyl-CoA => CoA + Propanoyl phosphate  (cytosol)
   Genes: 445975.6.peg.464
   MetaNetX MNXR4501

3. Propionate kinase, EC 2.7.2.1
   ADP + Propanoyl phosphate <=> ATP + Propionate  (cytosol)
   Genes: 445975.6.peg.462
   MetaNetX MNXR4375